A KEGG organism pathway
Organism: Leifsonia shinshuensis (Prokaryotes > Bacteria > Actinomycetota > Leifsonia)
Genes are placed on KEGG's reference pathway by orthology. The organism may not use every step.
Only part of this genome's gene assignments is listed here.

[Genes]
  F1C12_14420: peptidylprolyl isomerase [K03767; EC 5.2.1.8]
  F1C12_03270: DUF2156 domain-containing protein [K14205; EC 2.3.2.3]
  F1C12_13865: rhomboid family intramembrane serine protease [K14205; EC 2.3.2.3]

The pathway described above: Cationic antimicrobial peptide (CAMP) resistance - Leifsonia shinshuensis
KEGG pathway lse01503
Class: Human Diseases > Drug resistance: antimicrobial
